Organism: Pseudoruegeria aquimaris. Proteins placed by automatic annotation (unreviewed entries).

Sub-pathway: UDP-N-acetyl-alpha-D-glucosamine from N-acetyl-alpha-D-glucosamine 1-phosphate
Step 1 of 1: UDP-N-acetylglucosamine diphosphorylase (EC 2.7.7.23); glucosamine-1-phosphate N-acetyltransferase (EC 2.3.1.157). Genes: glmU_2 (PSA7680_01219, A0A1Y5RXN2)
  N-acetyl-alpha-D-glucosamine 1-phosphate + UTP + H(+) = UDP-N-acetyl-alpha-D-glucosamine + diphosphate [RHEA:13509]
  alpha-D-glucosamine 1-phosphate + acetyl-CoA = N-acetyl-alpha-D-glucosamine 1-phosphate + CoA + H(+) [RHEA:13725]

Pathway: UDP-N-acetyl-alpha-D-glucosamine biosynthesis (nucleotide-sugar biosynthesis) in Pseudoruegeria aquimaris.
